UDP-alpha-D-glucuronate biosynthesis in Wallemia ichthyophaga EXF-994

Class: Nucleotide-sugar biosynthesis. Proteins placed by automatic annotation (unreviewed entries).

Sub-pathway: UDP-alpha-D-glucuronate from UDP-alpha-D-glucose
Step 1 of 1: UDP-glucose 6-dehydrogenase (EC 1.1.1.22). Genes: J056_004128 (R9AGP1)
  UDP-alpha-D-glucose + 2 NAD(+) + H2O = UDP-alpha-D-glucuronate + 2 NADH + 3 H(+) [RHEA:23596]
